nonaprenyl diphosphate biosynthesis II

Organism: Zea mays CML322
Source: MaizeGDB_E2P2_CML322 E2P2 pathway table (computationally predicted pathway/genome database)

Identifier: PWY-6520
Synonyms: solanesyl diphosphate biosynthesis; solanesyl pyrophosphate biosynthesis
Pathway class: Polyprenyl Biosynthesis
Linked pathways: (2E,6E)-farnesyl diphosphate -> trans, trans-farnesyl diphosphate biosynthesis
Evidence in the reference record: computational

Summary (from the reference record of this pathway):
Isoprenoids are among the most diverse and widely distributed natural compounds. They include both essential products (sterols, quinones, prenylated proteins, chlorophylls) and secondary metabolites (plant terpenoids and hormones) [PMID 15024605]. In this pathway all-trans-geranyl-geranyl diphosphate and multiple units of isopentenyl diphosphate (IPP) undergo a series of polymerizations to form a polyisoprenoid chain of nine units, known as all-trans-nonaprenyl diphosphate or solanesyl diphosphate. In most organisms, the enzyme that adds the isoprenyl units to form all-trans-nonaprenyl diphosphate prefers geranyl diphosphate, as described in nonaprenyl diphosphate biosynthesis I. However, the enzymes found in Arabidopsis thaliana were shown to prefer all-trans-geranyl-geranyl diphosphate [PMID 12437513]. Additional isoprenoid units are added to a maximal length that is determined by the specific synthase. Most organisms generate polyprenyl chains of predominantly one length. Once completed, the polyprenyl chain is incorporated into other molecules, such as quinones. However, the enzyme that attaches the polyprenyl chain to the quinone precursor molecule does not have a preference towards a particular length. Thus, the length of the polyprenyl chain in the mature quinone molecule is determined by the predominant polyprenyl diphosphate synthase enzyme of the organism. Quinones with nine isoprenyl units in the side chains are very common. They are the predominant form of plastoquinones, found in green plants and cyanobacteria, and are the major quinones in some large Gram-negative and Gram-positive genera, including the Pseudomonads and the Streptococci. Nine-isoprenyl quinones are also found in many animals, including the rat. Arabidopsis thaliana col possesses two alleles of solanesyl diphosphate synthases - SPS2 supplies the precursor of the plastoquinone side-chain, while SPS1 contributes to the biosynthesis of the ubiquinone side-chain [PMID 15784989]. A third view of the pathway (PWY-5805-ARA) shows FPP as the starting compound and explicitly depicts the intermediate compounds.

Steps:
1. geranylgeranyl diphosphate + 5 3-methylbut-3-en-1-yl diphosphate => all-trans-nonaprenyl diphosphate + 5 diphosphate (EC 2.5.1.85; RXN-11486)
   enzyme: all-trans-nonaprenyl-diphosphate synthase [geranylgeranyl-diphosphate specific], encoded by Zm00025ab308190

Genes (1): Zm00025ab308190
